(R)-mevalonate biosynthesis in Spizella passerina

Class: Metabolic intermediate biosynthesis. Proteins placed by automatic annotation (unreviewed entries).

Sub-pathway: (R)-mevalonate from acetyl-CoA
Step 2 of 3: hydroxymethylglutaryl-CoA synthase (EC 2.3.3.10). Genes: Hmgcs1 (SPIPAS_R08178, A0A852K120)
  acetoacetyl-CoA + acetyl-CoA + H2O = (3S)-3-hydroxy-3-methylglutaryl-CoA + CoA + H(+) [RHEA:10188]
